Valine degradation

Organism: Arachis ipaensis
Source: Plant Reactome R-AIP-1119479; GO: L-valine catabolic process (GO:0006574)

Inferred computationally, by protein orthology, from the curated rice pathway; names of forms and residue numbers follow that pathway's proteins.

Part of: Amino acid catabolism

Steps in order:

Step 1: Conversion of 3-hydroxy-isobutyryl-CoA to 3-hydroxy-isobutyrate
Inputs: H2O + 3-hydroxy-isobutyryl-CoA
Outputs: 3-hydroxy-isobutyrate + CoA-SH
Compartment: mitochondrial matrix
Enzyme or catalyst: Araip.5BR7G, 3-hydroxyisobutyryl-CoA hydrolase activity (EC 3.1.2.4)
Where:
  3-hydroxy-isobutyryl-CoA = 3-hydroxy-2-methylpropanoyl-CoA
  3-hydroxy-isobutyrate = 3-hydroxyisobutyric acid
  CoA-SH = coenzyme A(4-)
Followed by: step 2

Step 2: Conversion of 3-hydroxy-isobutyrate to methylmalonate-semialdehyde
Inputs: 3-hydroxy-isobutyrate + NAD+
Outputs: NADH + methylmalonate-semialdehyde
Compartment: mitochondrial matrix
Enzyme or catalyst: Araip.FB68F [mitochondrial inner membrane], 3-hydroxyisobutyrate dehydrogenase activity (EC 1.1.1.31)
Where:
  methylmalonate-semialdehyde = (S)-methylmalonate semialdehyde

Step 3: Conversion of L-Val to KIV
Inputs: 2OG + L-Val
Outputs: KIV + L-Glu
Compartment: mitochondrial matrix
Enzyme or catalyst: Araip.DQ8EI, branched-chain-amino-acid:2-oxoglutarate transaminase activity (EC 2.6.1.42)
Where:
  2OG = 2-oxoglutarate(2-)
  L-Val = L-valine zwitterion
  KIV = 3-methyl-2-oxobutanoate
  L-Glu = L-glutamate(1-)
Followed by: step 4

Step 4: Conversion of KIV to ISB-CoA
Inputs: CoA-SH + KIV + NAD+
Outputs: CO2 + ISB-CoA + NADH
Compartment: mitochondrial matrix
Enzyme or catalyst: 2-oxoisovalerate dehydrogenase, obsolete branched-chain alpha-keto acid dehydrogenase activity (EC 1.2.1.25)
Where:
  ISB-CoA = isobutyryl-CoA(4-)
  2-oxoisovalerate dehydrogenase = complex of Homologues of 2-oxoisovalerate dehydrogenase alpha subunit, Ghost homologue of Branched-chain alpha-keto acid decarboxylase E1 beta subunit
  Homologues of 2-oxoisovalerate dehydrogenase alpha subunit = any of Araip.AE7H5, Araip.3JN5Z

Genes (5): Araip.3JN5Z, Araip.5BR7G, Araip.AE7H5, Araip.DQ8EI, Araip.FB68F